Pathway: Folate biosynthesis - Cryptobacterium curtum
KEGG pathway ccu00790
Organism: Cryptobacterium curtum (Prokaryotes > Bacteria > Actinomycetota > Cryptobacterium)
Projected from a reference pathway through KEGG orthologs, so not all of it need apply to this organism.
Class: Metabolism > Metabolism of cofactors and vitamins

[PreQ1 biosynthesis, GTP => 7-Aminomethyl-7-deazaguanine (module M00988, partly present)]
1) GTP => Formamidopyrimidine nucleoside triphosphate. GTP + H2O <=> Formamidopyrimidine nucleoside triphosphate (R00428, EC 3.5.4.16). Catalysed by GTP cyclohydrolase IA: Ccur_11630.
2) Formamidopyrimidine nucleoside triphosphate => 2,5-Diaminopyrimidine nucleoside triphosphate. Formamidopyrimidine nucleoside triphosphate + H2O <=> 2,5-Diaminopyrimidine nucleoside triphosphate + Formate (R05046, EC 3.5.4.16). Catalysed by GTP cyclohydrolase IA: Ccur_11630.
3) 2,5-Diaminopyrimidine nucleoside triphosphate <=> 2,5-Diamino-6-(5'-triphosphoryl-3',4'-trihydroxy-2'-oxopentyl)-amino-4-oxopyrimidine (R05048, EC 3.5.4.16). Catalysed by GTP cyclohydrolase IA: Ccur_11630.
4) 2,5-Diamino-6-(5'-triphosphoryl-3',4'-trihydroxy-2'-oxopentyl)-amino-4-oxopyrimidine => 7,8-Dihydroneopterin 3'-triphosphate. 7,8-Dihydroneopterin 3'-triphosphate + H2O <=> 2,5-Diamino-6-(5'-triphosphoryl-3',4'-trihydroxy-2'-oxopentyl)-amino-4-oxopyrimidine (R04639, EC 3.5.4.16). Catalysed by GTP cyclohydrolase IA: Ccur_11630.
5) 7,8-Dihydroneopterin 3'-triphosphate => 6-Carboxy-5,6,7,8-tetrahydropterin. 7,8-Dihydroneopterin 3'-triphosphate + H2O <=> 6-Carboxy-5,6,7,8-tetrahydropterin + Acetaldehyde + Triphosphate (R09959, EC 4.1.2.50). Catalysed by 6-pyruvoyltetrahydropterin/6-carboxytetrahydropterin synthase: Ccur_06460.
6) 6-Carboxy-5,6,7,8-tetrahydropterin => 7-Carboxy-7-carbaguanine. Reaction R10002. No gene is listed for this step.
7) 7-Carboxy-7-carbaguanine => 7-Cyano-7-carbaguanine. 2 ATP + Ammonia + 7-Carboxy-7-carbaguanine <=> 2 AMP + 2 Diphosphate + 7-Cyano-7-carbaguanine (R09978, EC 6.3.4.20). Catalysed by 7-cyano-7-deazaguanine synthase: Ccur_12660.
8) 7-Cyano-7-carbaguanine => 7-Aminomethyl-7-carbaguanine. 7-Aminomethyl-7-carbaguanine + 2 NADP+ <=> 7-Cyano-7-carbaguanine + 2 NADPH + 2 H+ (R07605, EC 1.7.1.13). Catalysed by 7-cyano-7-deazaguanine reductase: Ccur_12670.

[Further reactions]
6-(Hydroxymethyl)-7,8-dihydropterin => Dihydropteroate. 6-(Hydroxymethyl)-7,8-dihydropterin + 4-Aminobenzoate <=> Dihydropteroate + H2O (R03066, EC 2.5.1.15). Catalysed by dihydropteroate synthase: Ccur_02190.
6-Hydroxymethyl-7,8-dihydropterin diphosphate => Dihydropteroate. 6-Hydroxymethyl-7,8-dihydropterin diphosphate + 4-Aminobenzoate <=> Diphosphate + Dihydropteroate (R03067, EC 2.5.1.15). Catalysed by dihydropteroate synthase: Ccur_02190.
Dihydropteroate => Dihydrofolate. ATP + Dihydropteroate + L-Glutamate <=> ADP + Orthophosphate + Dihydrofolate (R02237, EC 6.3.2.12, 6.3.2.17). Catalysed by dihydrofolate synthase / folylpolyglutamate synthase: Ccur_01530.
7,8-Dihydroneopterin 3'-triphosphate => 6-Pyruvoyltetrahydropterin. 7,8-Dihydroneopterin 3'-triphosphate <=> 6-Pyruvoyltetrahydropterin + Triphosphate (R04286, EC 4.2.3.12). Catalysed by 6-pyruvoyltetrahydropterin/6-carboxytetrahydropterin synthase: Ccur_06460.
(8S)-3',8-Cyclo-7,8-dihydroguanosine 5'-triphosphate => Precursor Z. (8S)-3',8-Cyclo-7,8-dihydroguanosine 5'-triphosphate + H2O <=> Precursor Z + Diphosphate (R11372, EC 4.6.1.17). Catalysed by cyclic pyranopterin monophosphate synthase: Ccur_03890.
Molybdopterin => Adenylated molybdopterin. ATP + Molybdopterin <=> Diphosphate + Adenylated molybdopterin (R09726, EC 2.7.7.75). Catalysed by molybdopterin adenylyltransferase: Ccur_01500.
Adenylated molybdopterin => Molybdoenzyme molybdenum cofactor. Adenylated molybdopterin + Molybdate <=> Molybdoenzyme molybdenum cofactor + AMP + H2O (R09735, EC 2.10.1.1). Catalysed by molybdopterin molybdotransferase: Ccur_01490, Ccur_10220.
Tetrahydrofolate <=> THF-L-glutamate. ATP + Tetrahydrofolate + L-Glutamate <=> ADP + Orthophosphate + THF-L-glutamate (R00942, EC 6.3.2.17). Catalysed by dihydrofolate synthase / folylpolyglutamate synthase: Ccur_01530.
Molybdoenzyme molybdenum cofactor => Guanylyl molybdenum cofactor. Molybdoenzyme molybdenum cofactor + GTP <=> Guanylyl molybdenum cofactor + Diphosphate (R11581, EC 2.7.7.77). Catalysed by molybdopterin-guanine dinucleotide biosynthesis protein: Ccur_13350.
THF-polyglutamate <=> THF-polyglutamate. ATP + THF-polyglutamate(n) + L-Glutamate <=> ADP + Orthophosphate + THF-polyglutamate(n+1) (R04241, EC 6.3.2.17). Catalysed by dihydrofolate synthase / folylpolyglutamate synthase: Ccur_01530.

[Other genes on the map]
Ccur_03880: molybdenum cofactor biosynthesis protein
